# DNA damage response > DNA damage sensing and signalling > DNA damage checkpoint activation > ATR-ATRIP DNA damage sensor complex

Organism: Micromonas commoda
Source: MapMan bin assignment (PLAZA 5.0)

DNA damage response > DNA damage sensing and signalling > DNA damage checkpoint activation > ATR-ATRIP DNA damage sensor complex > kinase component ATR (1):
MCO16G510

Identifier: 14.1.3.1
Parent bin: DNA damage response > DNA damage sensing and signalling > DNA damage checkpoint activation
Child terms with annotated genes: DNA damage response > DNA damage sensing and signalling > DNA damage checkpoint activation > ATR-ATRIP DNA damage sensor complex > kinase component ATR (1)
